A KEGG organism pathway
Organism: Sporosarcina psychrophila (Prokaryotes > Bacteria > Bacilli > Sporosarcina)
Genes are placed on KEGG's reference pathway by orthology. The organism may not use every step.

Reaction sequence 1
1) L-Glutamate => N-Acetyl-L-glutamate. Acetyl-CoA + L-Glutamate <=> CoA + N-Acetyl-L-glutamate (R00259, EC 2.3.1.1). Catalysed by glutamate N-acetyltransferase / amino-acid N-acetyltransferase: AZE41_05845.
2) N-Acetyl-L-glutamate => N-Acetyl-L-glutamate 5-phosphate. ATP + N-Acetyl-L-glutamate <=> ADP + N-Acetyl-L-glutamate 5-phosphate (R02649, EC 2.7.2.8). Catalysed by acetylglutamate kinase: AZE41_05850.
3) N-Acetyl-L-glutamate 5-phosphate => N-Acetyl-L-glutamate 5-semialdehyde. N-Acetyl-L-glutamate 5-semialdehyde + Orthophosphate + NADP+ <=> N-Acetyl-L-glutamate 5-phosphate + NADPH + H+ (R03443, EC 1.2.1.38). Catalysed by N-acetyl-gamma-glutamyl-phosphate reductase: AZE41_05840.
4) N-Acetyl-L-glutamate 5-semialdehyde => N-Acetylornithine. N-Acetylornithine + 2-Oxoglutarate <=> N-Acetyl-L-glutamate 5-semialdehyde + L-Glutamate (R02283, EC 2.6.1.11). Catalysed by acetylornithine/N-succinyldiaminopimelate aminotransferase: AZE41_05855.
5) N-Acetylornithine <=> L-Ornithine. N-Acetylornithine + L-Glutamate <=> L-Ornithine + N-Acetyl-L-glutamate (R02282, EC 2.3.1.35). Catalysed by glutamate N-acetyltransferase / amino-acid N-acetyltransferase: AZE41_05845.

Reaction sequence 2
1) Carbamoyl phosphate + L-Ornithine => L-Citrulline. Carbamoyl phosphate + L-Ornithine <=> Orthophosphate + L-Citrulline (R01398, EC 2.1.3.3). Catalysed by ornithine carbamoyltransferase: AZE41_07975.
2) L-Citrulline + L-Aspartate => N-(L-Arginino)succinate. ATP + L-Citrulline + L-Aspartate <=> AMP + Diphosphate + N-(L-Arginino)succinate (R01954, EC 6.3.4.5). Catalysed by argininosuccinate synthase: AZE41_06570.
3) N-(L-Arginino)succinate => L-Arginine + Fumarate. N-(L-Arginino)succinate <=> Fumarate + L-Arginine (R01086, EC 4.3.2.1). Catalysed by argininosuccinate lyase: AZE41_05830, AZE41_17995.

Reaction sequence 3 (genes listed for only part of it)
1) Ammonia => L-Glutamine. ATP + L-Glutamate + Ammonia <=> ADP + Orthophosphate + L-Glutamine (R00253, EC 6.3.1.2). Catalysed by glutamine synthetase: AZE41_10335, AZE41_11540.
2) L-Glutamine => Carbamoyl phosphate. 2 ATP + L-Glutamine + HCO3- + H2O <=> 2 ADP + Orthophosphate + L-Glutamate + Carbamoyl phosphate (R00575, EC 6.3.5.5). Catalysed by carbamoyl-phosphate synthase large subunit: AZE41_15905; carbamoyl-phosphate synthase small subunit: AZE41_15910.
3) Carbamoyl phosphate => L-Citrulline. Reaction R01398 (AZE41_07975), as in step 1 of reaction sequence 2.
4) L-Citrulline => N-(L-Arginino)succinate. Reaction R01954 (AZE41_06570), as in step 2 of reaction sequence 2.
5) N-(L-Arginino)succinate => L-Arginine. Reaction R01086 (AZE41_05830, AZE41_17995), as in step 3 of reaction sequence 2.
6) L-Arginine => CO2 + Ammonia. Reaction R13308. No gene is listed for this step.

Further reactions
- L-Arginine => L-Ornithine + Urea. L-Arginine + H2O <=> L-Ornithine + Urea (R00551, EC 3.5.3.1). Catalysed by arginase: AZE41_01690.
- L-Glutamate <=> Ammonia. L-Glutamate + NAD+ + H2O <=> 2-Oxoglutarate + Ammonia + NADH + H+ (R00243, EC 1.4.1.2). Catalysed by glutamate dehydrogenase: AZE41_05205.
- L-Glutamate <=> Ammonia. L-Glutamate + NADP+ + H2O <=> 2-Oxoglutarate + Ammonia + NADPH + H+ (R00248, EC 1.4.1.4). Catalysed by glutamate dehydrogenase (NADP+): AZE41_06565.
- L-Arginine <=> L-Citrulline. 2 L-Arginine + 3 Reduced flavodoxin + 4 Oxygen <=> 2 L-Citrulline + 2 Nitric oxide + 3 Oxidized flavodoxin + 4 H2O (R11711, EC 1.14.14.47). Catalysed by nitric-oxide synthase, bacterial: AZE41_10350.
- L-Glutamine => Ammonia. L-Glutamine + H2O <=> L-Glutamate + Ammonia (R00256, EC 3.5.1.2, 6.3.5.5). Catalysed by carbamoyl-phosphate synthase large subunit: AZE41_15905; carbamoyl-phosphate synthase small subunit: AZE41_15910; phosphoribosylformylglycinamidine synthase subunit PurQ / glutaminase: AZE41_03195.
- Urea => Ammonia + HCO3-. Urea + 2 H2O <=> HCO3- + 2 Ammonia (R13420, EC 3.5.1.5). Catalysed by urease subunit alpha: ureC (AZE41_00545); urease subunit beta: AZE41_00540; urease subunit gamma: AZE41_00535.
- 2-Oxoglutarate => L-Glutamate. L-Aspartate + 2-Oxoglutarate <=> Oxaloacetate + L-Glutamate (R00355, EC 2.6.1.1). Catalysed by aspartate aminotransferase: AZE41_13375.

The pathway described above: Arginine biosynthesis - Sporosarcina psychrophila
KEGG pathway spsy00220
Class: Metabolism > Amino acid metabolism

Modules complete in this genome
- Ornithine biosynthesis, glutamate => ornithine (M00028)
- Arginine biosynthesis, ornithine => arginine (M00844)
